Organism: Glycine max
Source: MapMan bin assignment (PLAZA 5.0)

Triacylglycerol lipase activities (34):
LOC100793956 LOC100815520 LOC100803910 LOC100814197 LOC100782441 LOC100816052 LOC100800623 LOC100799092 LOC100807463 SDP1 Glyma.11G055400 LOC100813661 Glyma.10G262850 LOC102659398 LOC100803830 Glyma.14G083600 SDP1-3 LOC100793776 LOC100800336 LOC100776335 LOC100790742 SDP1-1 LOC100791724 LOC100797741 LOC100815392
LOC100793123 SDP1-4 LOC100779488 LOC100814294 LOC100779460 LOC100814454 LOC100819669 LOC100795779 LOC100805545

Phospholipase activities (87):
- LOC100784434 (phospholipase D alpha 1)
- LOC100786241 (phospholipase D gamma 1)
- LOC100810824 (phospholipase D delta)
- LOC100819994 (phospholipase A1-Ibeta2, chloroplastic)
- LOC100820494 (galactolipase DONGLE, chloroplastic)
- LOC100795441 (probable inactive patatin-like protein 9)
- Glyma.15G008500
- LOC100796378 (non-specific phospholipase C1)
- LOC100795661 (phospholipase A1-Igamma3, chloroplastic)
- LOC100798569 (patatin-like protein 1)
- LOC100802114 (patatin group A-3-like)
- LOC100782187 (phospholipase D zeta 1)
- LOC100805331 (phospholipase A1-Igamma1, chloroplastic)
- LOC100789421 (non-specific phospholipase C4)
- LOC100805294 (phospholipase D gamma 1)
- LOC100815007 (phospholipase A1-Igamma1, chloroplastic)
- LOC100818727 (patatin-like protein 6)
- LOC100527431 (phospholipase A2)
- LOC100791059 (phospholipase D gamma 1)
- LOC100795859 (phospholipase D delta)
- LOC100806573 (phospholipase A1-Ibeta2, chloroplastic)
- LOC100786332 (non-specific phospholipase C6)
- LOC100777639 (patatin-like protein 2)
- LOC100799835 (patatin-like protein 2)
- LOC100780514 (phospholipase D zeta 1)
- LOC100812523 (patatin-like protein 3)
- LOC100815423 (phospholipase A1-IIgamma)
- LOC100801787 (phospholipase D delta)
- LOC100788345 (phospholipase A I)
- PLDZ (phospholipase D p1-like)
- LOC100813744 (non-specific phospholipase C1)
- LOC100818519 (phospholipase A I)
- LOC100791688 (phospholipase D alpha 1)
- LOC100817820 (phospholipase A(1) DAD1, chloroplastic)
- Glyma.17G243900
- LOC100781609 (phospholipase A1-II 1)
- LOC100783553 (phospholipase A1-IIgamma)
- LOC100778146 (non-specific phospholipase C2)
- LOC100802647 (putative patatin-like phospholipase)
- LOC100809529 (phospholipase A1-IIdelta)
- LOC100784086 (phospholipase A1-IIgamma)
- LOC100790575 (phospholipase A1 PLIP1, chloroplastic)
- LOC100777122 (patatin-like protein 2)
- LOC100788786 (phospholipase A1 PLIP2, chloroplastic)
- LOC100802299 (patatin-like protein 7)
- LOC100500260 (uncharacterized LOC100500260)
- LOC100816313 (non-specific phospholipase C6)
- LOC100817848 (phospholipase A1 PLIP2, chloroplastic-like)
- LOC100789235 (phospholipase D alpha 4)
- LOC100777360 (phospholipase SGR2)
- LOC100778615 (phospholipase A1-Igamma1, chloroplastic)
- LOC100780077 (phospholipase A1 PLIP1, chloroplastic)
- LOC100781229 (probable phospholipase A2 homolog 1-like)
- LOC100801286 (phospholipase D gamma 1)
- LOC100779740 (phospholipase D delta)
- LOC100777557 (probable inactive patatin-like protein 9)
- LOC106798329 (phospholipase A(1) DAD1, chloroplastic)
- LOC100803183 (galactolipase DONGLE, chloroplastic)
- LOC100812642 (phospholipase D alpha 4)
- LOC100797904 (phospholipase A2 homolog 3-like)
- LOC100783909 (patatin-like protein 2)
- LOC100801635 (phospholipase A(1) DAD1, chloroplastic)
- LOC100794115 (phospholipase D alpha 1)
- LOC100776229 (patatin-like protein 2)
- LOC100816744 (phospholipase A(1) DAD1, chloroplastic)
- LOC100786410 (phospholipase D alpha 1)
- LOC100817287 (phospholipase A(1) DAD1, chloroplastic)
- LOC100798783 (patatin-like protein 2)
- LOC100786628 (phospholipase A1 PLIP2, chloroplastic)
- LOC100800037 (patatin-like protein 3)
- LOC100778514 (phospholipase A1-Ibeta2, chloroplastic)
- LOC100784729 (probable inactive patatin-like protein 9)
- LOC100819591 (phospholipase A1-Ibeta2, chloroplastic)
- LOC100787294 (phospholipase A2 homolog 3-like)
- LOC100807431 (phospholipase D alpha 4)
- Glyma.17G244100
- LOC100807834 (alpha/beta-hydrolases superfamily protein)
- LOC100806989 (probable inactive patatin-like protein 9)
- LOC100794849 (phospholipase D alpha 1)
- LOC100814486 (phospholipase D delta)
- LOC100779676 (phospholipase A1-Igamma1, chloroplastic)
- LOC100805391 (non-specific phospholipase C4)
- LOC100800549 (phospholipase A(1) DAD1, chloroplastic)
- LOC100779151 (phospholipase A1-Igamma1, chloroplastic)
- LOC100815051 (patatin-like protein 6)
- LOC100796262 (phospholipase A1 PLIP1, chloroplastic)
- LOC100781490 (non-specific phospholipase C1)

Fatty acid (52):
- LOC100793264 (aconitate hydratase, cytoplasmic)
- LOC100797754 (enoyl-CoA delta isomerase 2, peroxisomal)
- LOC100789930 (putative 3-ketoacyl-CoA thiolase 2)
- LOC100799793 (malate dehydrogenase, glyoxysomal-like)
- LOC100813542 (peroxisomal fatty acid beta-oxidation multifunctional protein MFP2)
- LOC100777882 (acetate/butyrate--CoA ligase AAE7, peroxisomal)
- LOC100170754 (peroxisomal fatty acid beta-oxidation multifunctional protein)
- LOC100170735 (peroxisomal malate dehydrogenase)
- LOC100817200 (alpha-dioxygenase 1)
- LOC100790627 (acyl-coenzyme A oxidase 3, peroxisomal)
- LOC100800885 (peroxisomal 2,4-dienoyl-CoA reductase-like)
- LOC100813906 (malate synthase, glyoxysomal)
- MKS2 (methylketone synthase 2)
- LOC100793630 (peroxisomal 2,4-dienoyl-CoA reductase-like)
- LOC100811955 (aconitate hydratase 1)
- LOC100301904 (long chain acyl-CoA synthetase 6, peroxisomal)
- LOC732641 (malate dehydrogenase, glyoxysomal)
- LOC547735 (3-ketoacyl-CoA thiolase)
- LOC100782820 (malate synthase, glyoxysomal)
- LOC100784332 (citrate synthase, glyoxysomal)
- LOC100807194 (3-ketoacyl-CoA thiolase 2, peroxisomal)
- LOC100777033 (acyl-coenzyme A oxidase 4, peroxisomal)
- ICL1 (isocitrate lyase 1-like)
- ICL (isocitrate lyase 2)
- LOC100778506 (aconitate hydratase, cytoplasmic)
- LOC100811706 (acetate/butyrate--CoA ligase AAE7, peroxisomal)
- LOC100798079 (peroxisomal fatty acid beta-oxidation multifunctional protein AIM1)
- LOC100794803 (aconitate hydratase, cytoplasmic)
- MS (malate synthase)
- LOC100170734 (peroxisomal 3-ketoacyl-CoA thiolase)
- LOC100499625 (aconitate hydratase 1)
- LOC100780811 (acyl-coenzyme A oxidase 3, peroxisomal)
- LOC100794600 (alpha-dioxygenase 1)
- LOC100125585 (acyl-CoA oxidase)
- LOC100788184 (probable acyl-CoA dehydrogenase IBR3)
- LOC100804855 (delta(3,5)-Delta(2,4)-dienoyl-CoA isomerase, mitochondrial-like)
- LOC100170739 (peroxisomal citrate synthase)
- LOC100785229 (long chain acyl-CoA synthetase 6, peroxisomal)
- LOC100775180 (citrate synthase, glyoxysomal)
- LOC100797235 (alpha-dioxygenase 1)
- LOC100819162 (enoyl-CoA delta isomerase 2, peroxisomal)
- LOC100799226 (acyl-coenzyme A oxidase 2, peroxisomal)
- LOC100780325 (peroxisomal fatty acid beta-oxidation multifunctional protein AIM1)
- LOC100810088 (aconitate hydratase, cytoplasmic)
- Glyma.07G151500
- LOC100808187 (acetate/butyrate--CoA ligase AAE7, peroxisomal)
- LOC100777319 (peroxisomal fatty acid beta-oxidation multifunctional protein MFP2)
- LOC100786464 (enoyl-CoA delta isomerase 1, peroxisomal)
- LOC100778771 (probable acyl-CoA dehydrogenase IBR3)
- LOC100780490 (enoyl-CoA hydratase 2, peroxisomal-like)
- LOC100805556 (citrate synthase, glyoxysomal)
- LOC100819304 (enoyl-CoA hydratase 2, peroxisomal)

Glycerol (11):
- LOC100796146 (glycerol-3-phosphate dehydrogenase SDP6, mitochondrial)
- SDP6 (glycerol-3-phosphate dehydrogenase SDP6, mitochondrial)
- LOC100796897 (probable glycerol-3-phosphate dehydrogenase [NAD(+)] 1, cytosolic)
- GK (glycerol kinase)
- LOC100810871 (glycerol-3-phosphate dehydrogenase [NAD(+)] GPDHC1, cytosolic)
- LOC100786174 (putative (DL)-glycerol-3-phosphatase 2)
- LOC100807558 (probable glycerol-3-phosphate dehydrogenase [NAD(+)] 1, cytosolic)
- LOC100781512 (glycerol-3-phosphate dehydrogenase [NAD(+)] GPDHC1, cytosolic)
- LOC100797552 (probable glycerol-3-phosphate dehydrogenase [NAD(+)] 1, cytosolic)
- LOC100794592 (probable glycerol-3-phosphate dehydrogenase [NAD(+)] 1, cytosolic)
- LOC100778131 (glycerol-3-phosphate dehydrogenase SDP6, mitochondrial)

Sphingolipid (20):
Glyma.07G273300, Glyma.08G085151, Glyma.13G218151, Glyma.13G246000, LOC100777599, LOC100781840, LOC100787107, LOC100787881, LOC100788589, LOC100792354, LOC100793262, LOC100794395, LOC100794743, LOC100798935, LOC100802481, LOC100805656, LOC100809755, LOC100810626, LOC100814435, LOC100817476

MapMan bin: Lipid metabolism > lipid degradation
Identifier: 5.7
Parent bin: Lipid metabolism
Child terms with annotated genes: Lipid metabolism > lipid degradation > triacylglycerol lipase activities (34); Lipid metabolism > lipid degradation > phospholipase activities (87); Lipid metabolism > lipid degradation > fatty acid degradation (52); Lipid metabolism > lipid degradation > glycerol metabolism (11); Lipid metabolism > lipid degradation > sphingolipid degradation (20)
